# Styrene degradation - Paenibacillus beijingensis
KEGG pathway pbj00643
Organism: Paenibacillus beijingensis (Prokaryotes > Bacteria > Bacilli > Paenibacillus)
Derived from the reference map by orthology, which does not show that the pathway is active here.
Class: Metabolism > Xenobiotics biodegradation and metabolism

[Reactions]
- Acrylamide => Acrylic acid. Acrylic acid + Ammonia <=> Acrylamide + H2O (R05551, EC 3.5.1.4). Catalysed by amidase: VN24_13420, VN24_14150.
- 2-Phenylacetamide => Phenylacetic acid. 2-Phenylacetamide + H2O <=> Phenylacetic acid + Ammonia (R02540, EC 3.5.1.4). Catalysed by amidase: VN24_13420, VN24_14150.
